L-valine biosynthesis in Streptococcus merionis

Class: Amino-acid biosynthesis. Proteins placed by automatic annotation (unreviewed entries).

Sub-pathway: L-valine from pyruvate
Step 4 of 4: branched-chain-amino-acid transaminase (EC 2.6.1.42). Genes: ilvE (SAMEA4412692_00627, A0A239SR96)
  L-valine + 2-oxoglutarate = 3-methyl-2-oxobutanoate + L-glutamate [RHEA:24813]
  L-leucine + 2-oxoglutarate = 4-methyl-2-oxopentanoate + L-glutamate [RHEA:18321]
  L-isoleucine + 2-oxoglutarate = (S)-3-methyl-2-oxopentanoate + L-glutamate [RHEA:24801]
